MapMan bin: Nutrient uptake > phosphorus assimilation > phosphate homeostasis
Species: Oryza sativa ssp. indica
Database: MapMan bin assignment (PLAZA 5.0)
Identifier: 25.3.3
Parent bin: Nutrient uptake > phosphorus assimilation
Child terms with annotated genes: Nutrient uptake > phosphorus assimilation > phosphate homeostasis > E2 ubiquitin-conjugating protein (PHO2) (2); Nutrient uptake > phosphorus assimilation > phosphate homeostasis > E3 ubiquitin ligase (NLA) (2)

Nutrient uptake > phosphorus assimilation > phosphate homeostasis > E2 ubiquitin-conjugating protein (PHO2) (2):
OsR498G0100085500.01 OsR498G0511325000.01

Nutrient uptake > phosphorus assimilation > phosphate homeostasis > E3 ubiquitin ligase (NLA) (2):
OsR498G0306680800.01, OsR498G0714938800.01
